EMBL GEMs Gimesia maris DSM 8797: Alanine and Aspartate Metabolism
Organism: Gimesia maris DSM 8797
6 reactions and 12 genes.
The model file names no subsystems; reactions are grouped by the subsystem or pathway that their identifiers have in BiGG, VMH, KEGG or MetaCyc, so a group may be only a fragment of its pathway.

1. L-alanine transaminase, EC 2.6.1.2
   2-Oxoglutarate + L-Alanine <=> L-Glutamate + Pyruvate  (cytosol)
   Genes: GmarT_RS28295 or GmarT_RS18985 or GmarT_RS01205

2. Aspartate transaminase, EC 2.6.1.1
   2-Oxoglutarate + L-Aspartate <=> L-Glutamate + Oxaloacetate  (cytosol)
   Genes: GmarT_RS29185 or GmarT_RS28295 or GmarT_RS22625 or GmarT_RS25215 or phnW

3. L-asparaginase, EC 3.5.1.38
   L-Asparagine + H2O => L-Aspartate + Ammonium  (cytosol)
   Genes: GmarT_RS04480 or WP_081459363.1

4. Asparagine synthase (glutamine-hydrolysing), EC 6.3.5.4
   L-Aspartate + ATP + L-Glutamine + H2O => AMP + L-Asparagine + L-Glutamate + H+ + Diphosphate  (cytosol)
   Genes: asnB or asnB

5. L-aspartate oxidase, EC 1.4.3.2
   L-Aspartate + H2O + O2 => Hydrogen peroxide + Ammonium + Oxaloacetate  (cytosol)
   Genes: nadB

6. L-aspartase, EC 4.3.1.1
   L-Aspartate => Fumarate + Ammonium  (cytosol)
   Genes: GmarT_RS01140

Genes: GmarT_RS28295, GmarT_RS18985, GmarT_RS01205, GmarT_RS04480, WP_081459363.1, asnB, nadB, GmarT_RS01140, GmarT_RS29185, GmarT_RS22625, GmarT_RS25215, phnW